Galactose metabolism in Bifidobacterium biavatii DSM 23969

Class: Carbohydrate metabolism. Proteins placed by automatic annotation (unreviewed entries).

Member: UDP-glucose--hexose-1-phosphate uridylyltransferase (EC 2.7.7.12). Genes: galT (BBIA_1905, A0A086ZSG7)
  alpha-D-galactose 1-phosphate + UDP-alpha-D-glucose = alpha-D-glucose 1-phosphate + UDP-alpha-D-galactose [RHEA:13989]
Member: UDP-glucose 4-epimerase (EC 5.1.3.2). Genes: BBIA_2330 (A0A086ZUX6)
  UDP-alpha-D-glucose = UDP-alpha-D-galactose [RHEA:22168]
Other members. Genes: BBIA_1787 (A0A087A024)
